# Phytohormone action > brassinosteroid > perception and signal transduction > receptor complex

Organism: Medicago truncatula
Source: MapMan bin assignment (PLAZA 5.0)

Phytohormone action > brassinosteroid > perception and signal transduction > receptor complex > receptor protein kinase (BRI/BRL) (2):
- Medtr3g095100
- Medtr3g009400

Phytohormone action > brassinosteroid > perception and signal transduction > receptor complex > co-receptor protein kinase (BAK/SERK) (6):
Medtr2g008390, Medtr2g008380, Medtr2g008370, Medtr2g008360, Medtr2g008400, Medtr1g097160

Phytohormone action > brassinosteroid > perception and signal transduction > receptor complex > receptor kinase inhibitor (BKI) (2):
- Medtr1g019750
- Medtr3g101560

Phytohormone action > brassinosteroid > perception and signal transduction > receptor complex > signalling protein kinase (BSK) (7):
- Medtr4g020070
- Medtr4g065003
- Medtr4g098740
- Medtr5g098970
- Medtr7g077150
- Medtr8g031030
- Medtr8g098370

Identifier: 11.3.2.1
Parent bin: Phytohormone action > brassinosteroid > perception and signal transduction
Child terms with annotated genes: Phytohormone action > brassinosteroid > perception and signal transduction > receptor complex > receptor protein kinase (BRI/BRL) (2); Phytohormone action > brassinosteroid > perception and signal transduction > receptor complex > co-receptor protein kinase (BAK/SERK) (6); Phytohormone action > brassinosteroid > perception and signal transduction > receptor complex > receptor kinase inhibitor (BKI) (2); Phytohormone action > brassinosteroid > perception and signal transduction > receptor complex > signalling protein kinase (BSK) (7)
